GDP-L-fucose biosynthesis via de novo pathway in Terriglobus saanensis SP1PR4

Class: Nucleotide-sugar biosynthesis. Proteins placed by automatic annotation (unreviewed entries).

Sub-pathway: GDP-L-fucose from GDP-alpha-D-mannose
Step 2 of 2: GDP-L-fucose synthase (EC 1.1.1.271). Genes: fcl (AciPR4_0479, E8V339)
  GDP-beta-L-fucose + NADP(+) = GDP-4-dehydro-alpha-D-rhamnose + NADPH + H(+) [RHEA:18885]
